Pathway: Glutathione metabolism - Pseudomonas silesiensis
KEGG pathway psil00480
Organism: Pseudomonas silesiensis (Prokaryotes > Bacteria > other Gammaproteobacteria > Pseudomonas)
The steps and any description are KEGG's general ones. This genome's genes are matched to them by orthology.
Class: Metabolism > Metabolism of other amino acids

[Glutathione biosynthesis, glutamate => glutathione (module M00118, complete in this genome)]
1) L-Glutamate => gamma-L-Glutamyl-L-cysteine. ATP + L-Glutamate + L-Cysteine <=> ADP + Orthophosphate + gamma-L-Glutamyl-L-cysteine (R00894, EC 6.3.2.2). Catalysed by glutamate---cysteine ligase: PMA3_00775; glutamate---cysteine ligase / carboxylate-amine ligase: PMA3_16680.
2) gamma-L-Glutamyl-L-cysteine => Glutathione. ATP + gamma-L-Glutamyl-L-cysteine + Glycine <=> ADP + Orthophosphate + Glutathione (R00497, EC 6.3.2.3). Catalysed by glutathione synthase: PMA3_28400.

[Further reactions]
* 5-Oxoproline => L-Glutamate. ATP + 5-Oxoproline + 2 H2O <=> ADP + Orthophosphate + L-Glutamate (R00251, EC 3.5.2.9). Catalysed by 5-oxoprolinase (ATP-hydrolysing) subunit A: PMA3_18520; 5-oxoprolinase (ATP-hydrolysing) subunit B: PMA3_22270; 5-oxoprolinase (ATP-hydrolysing) subunit C: PMA3_22265.
* NADPH + Glutathione disulfide => NADP+ + Glutathione. 2 Glutathione + NADP+ <=> Glutathione disulfide + NADPH + H+ (R00115, EC 1.8.1.7). Catalysed by glutathione reductase (NADPH): PMA3_15935.
* Glutathione => Glutathione disulfide. Hydrogen peroxide + 2 Glutathione <=> Glutathione disulfide + 2 H2O (R00274, EC 1.11.1.9). Catalysed by glutathione peroxidase: PMA3_07075, PMA3_21050, PMA3_24935.
* Glutathione => Cys-Gly + L-Glutamate. Glutathione + H2O <=> Cys-Gly + L-Glutamate (R00494, EC 3.4.19.13). Catalysed by gamma-glutamyltranspeptidase / glutathione hydrolase: ggt (PMA3_19465), PMA3_03705.
* Cys-Gly => Glycine + L-Cysteine. Cys-Gly + H2O <=> L-Cysteine + Glycine (R00899, EC 3.4.11.1, 3.4.11.2). Catalysed by leucyl aminopeptidase: PMA3_04345; aminopeptidase N: pepN (PMA3_15295).
* Glutathione + L-Amino acid => (5-L-Glutamyl)-L-amino acid + Cys-Gly. Glutathione + L-Amino acid <=> Cys-Gly + (5-L-Glutamyl)-L-amino acid (R01262, EC 2.3.2.2). Catalysed by gamma-glutamyltranspeptidase / glutathione hydrolase: ggt, PMA3_03705.
* RX + Glutathione => R-S-Glutathione. RX + Glutathione <=> Halide + R-S-Glutathione (R03522, EC 2.5.1.18). Catalysed by glutathione S-transferase: PMA3_18365, PMA3_06125, PMA3_23325, PMA3_22935, PMA3_29225, PMA3_24440, PMA3_29950, PMA3_15205.
* R-S-Glutathione => R-S-Cysteinylglycine + L-Glutamate. R-S-Glutathione + H2O <=> R-S-Cysteinylglycine + L-Glutamate (R03916, EC 2.3.2.2). Catalysed by gamma-glutamyltranspeptidase / glutathione hydrolase: ggt, PMA3_03705.
* R-S-Cysteinylglycine => S-Substituted L-cysteine + Glycine. R-S-Cysteinylglycine + H2O <=> S-Substituted L-cysteine + Glycine (R04951, EC 3.4.11.1, 3.4.11.2). Catalysed by leucyl aminopeptidase: PMA3_04345; aminopeptidase N: pepN.
* Glutathione <=> Cys-Gly + 5-Oxoproline (R11861, EC 4.3.2.7). Catalysed by glutathione-specific gamma-glutamylcyclotransferase: PMA3_29065.
* NADP+ => NADPH. Isocitrate + NADP+ <=> 2-Oxoglutarate + CO2 + NADPH + H+ (R00267, EC 1.1.1.42). Catalysed by isocitrate dehydrogenase: PMA3_19600, PMA3_19605.
* NADP+ => NADPH. 6-Phospho-D-gluconate + NADP+ <=> D-Ribulose 5-phosphate + CO2 + NADPH + H+ (R01528, EC 1.1.1.44). Catalysed by 6-phosphogluconate dehydrogenase: PMA3_13185.
* NADP+ => NADPH. 6-Phospho-D-gluconate + NADP+ <=> 6-Phospho-2-dehydro-D-gluconate + NADPH + H+ (R02034, EC 1.1.1.43). Catalysed by phosphogluconate 2-dehydrogenase: PMA3_15845.
* NADP+ => NADPH. beta-D-Glucose 6-phosphate + NADP+ <=> D-Glucono-1,5-lactone 6-phosphate + NADPH + H+ (R02736, EC 1.1.1.363, 1.1.1.49). Catalysed by glucose-6-phosphate 1-dehydrogenase: PMA3_13190, PMA3_23040.
* L-Ornithine => Putrescine. L-Ornithine <=> Putrescine + CO2 (R00670, EC 4.1.1.17). Catalysed by ornithine decarboxylase: PMA3_25360.
* Putrescine => Spermidine. S-Adenosylmethioninamine + Putrescine <=> 5'-Methylthioadenosine + Spermidine (R01920, EC 2.5.1.16). Catalysed by spermidine synthase: PMA3_15100.
* Cadaverine => Aminopropylcadaverine. S-Adenosylmethioninamine + Cadaverine <=> 5'-Methylthioadenosine + Aminopropylcadaverine (R08359, EC 2.5.1.16). Catalysed by spermidine synthase: PMA3_15100.

[Modules complete in this genome]
* Glutathione biosynthesis, glutamate => glutathione (M00118)
